Organism: Kribbella pratensis. Proteins placed by automatic annotation (unreviewed entries).

Member: assimilatory sulfite reductase (ferredoxin) (EC 1.8.7.1). Genes: EV653_4045 (A0A4R8C2L0)
  hydrogen sulfide + 6 oxidized [2Fe-2S]-[ferredoxin] + 3 H2O = sulfite + 6 reduced [2Fe-2S]-[ferredoxin] + 7 H(+) [RHEA:23132]

Pathway: nitrate reduction (assimilation) (nitrogen metabolism) in Kribbella pratensis.
